# Arginine biosynthesis - Coriobacterium glomerans
KEGG pathway cgo00220
Organism: Coriobacterium glomerans (Prokaryotes > Bacteria > Actinomycetota > Coriobacterium)
Derived from the reference map by orthology, which does not show that the pathway is active here.
Class: Metabolism > Amino acid metabolism

## Ornithine biosynthesis, glutamate => ornithine (module M00028, complete in this genome)
(1) L-Glutamate => N-Acetyl-L-glutamate. Acetyl-CoA + L-Glutamate <=> CoA + N-Acetyl-L-glutamate (R00259, EC 2.3.1.1). Catalysed by glutamate N-acetyltransferase / amino-acid N-acetyltransferase: N-acetylglutamate (Corgl_1411).
(2) N-Acetyl-L-glutamate => N-Acetyl-L-glutamate 5-phosphate. ATP + N-Acetyl-L-glutamate <=> ADP + N-Acetyl-L-glutamate 5-phosphate (R02649, EC 2.7.2.8). Catalysed by acetylglutamate kinase: Corgl_1410.
(3) N-Acetyl-L-glutamate 5-phosphate => N-Acetyl-L-glutamate 5-semialdehyde. N-Acetyl-L-glutamate 5-semialdehyde + Orthophosphate + NADP+ <=> N-Acetyl-L-glutamate 5-phosphate + NADPH + H+ (R03443, EC 1.2.1.38). Catalysed by N-acetyl-gamma-glutamyl-phosphate reductase: Corgl_1412.
(4) N-Acetyl-L-glutamate 5-semialdehyde => N-Acetylornithine. N-Acetylornithine + 2-Oxoglutarate <=> N-Acetyl-L-glutamate 5-semialdehyde + L-Glutamate (R02283, EC 2.6.1.11). Catalysed by acetylornithine/N-succinyldiaminopimelate aminotransferase: Corgl_1409.
(5) N-Acetylornithine <=> L-Ornithine. N-Acetylornithine + L-Glutamate <=> L-Ornithine + N-Acetyl-L-glutamate (R02282, EC 2.3.1.35). Catalysed by glutamate N-acetyltransferase / amino-acid N-acetyltransferase: N-acetylglutamate.

## Ornithine-ammonia cycle (module M00978, partly present)
(1) Ammonia => L-Glutamine. ATP + L-Glutamate + Ammonia <=> ADP + Orthophosphate + L-Glutamine (R00253, EC 6.3.1.2). Catalysed by glutamine synthetase: Corgl_1417, Corgl_1455.
(2) L-Glutamine => Carbamoyl phosphate. 2 ATP + L-Glutamine + HCO3- + H2O <=> 2 ADP + Orthophosphate + L-Glutamate + Carbamoyl phosphate (R00575, EC 6.3.5.5). Catalysed by carbamoyl-phosphate synthase large subunit: Corgl_1768; carbamoyl-phosphate synthase small subunit: Corgl_1769.
(3) Carbamoyl phosphate => L-Citrulline. Carbamoyl phosphate + L-Ornithine <=> Orthophosphate + L-Citrulline (R01398, EC 2.1.3.3). Catalysed by ornithine carbamoyltransferase: Corgl_0749.
(4) L-Citrulline => N-(L-Arginino)succinate. Reaction R01954. No gene is listed for this step.
(5) N-(L-Arginino)succinate => L-Arginine. N-(L-Arginino)succinate <=> Fumarate + L-Arginine (R01086, EC 4.3.2.1). Catalysed by argininosuccinate lyase: Corgl_1206.
(6) L-Arginine => CO2 + Ammonia. Reaction R13308. No gene is listed for this step.

## Further reactions
- L-Glutamate <=> Ammonia. L-Glutamate + NAD+ + H2O <=> 2-Oxoglutarate + Ammonia + NADH + H+ (R00243, EC 1.4.1.3). Catalysed by glutamate dehydrogenase (NAD(P)+): Corgl_0794.
- Ammonia <=> Carbamoyl phosphate. ATP + Ammonia + HCO3- <=> ADP + Carbamoyl phosphate + H2O (R00150, EC 2.7.2.2). Catalysed by carbamate kinase: Corgl_1631.
- L-Glutamate <=> Ammonia. L-Glutamate + NADP+ + H2O <=> 2-Oxoglutarate + Ammonia + NADPH + H+ (R00248, EC 1.4.1.3, 1.4.1.4). Catalysed by glutamate dehydrogenase (NAD(P)+): Corgl_0794; glutamate dehydrogenase (NADP+): Corgl_0803.
- L-Arginine <=> L-Citrulline. L-Arginine + H2O <=> L-Citrulline + Ammonia (R00552, EC 3.5.3.6). Catalysed by arginine deiminase: Corgl_0748.
- L-Glutamine => Ammonia. L-Glutamine + H2O <=> L-Glutamate + Ammonia (R00256, EC 6.3.5.5). Catalysed by carbamoyl-phosphate synthase large subunit: Corgl_1768; carbamoyl-phosphate synthase small subunit: Corgl_1769.
- 2-Oxoglutarate => L-Glutamate. L-Aspartate + 2-Oxoglutarate <=> Oxaloacetate + L-Glutamate (R00355, EC 2.6.1.1). Catalysed by aspartate aminotransferase: Corgl_0545.

## Compounds on the reference map, across all species
CO2; Ammonia; L-Glutamate; 2-Oxoglutarate; L-Aspartate; L-Arginine; L-Glutamine; L-Ornithine; Urea; Fumarate; Carbamoyl phosphate; HCO3-; L-Citrulline; N-Acetylornithine; N-Acetyl-L-glutamate; Urea-1-carboxylate; N-Acetyl-L-glutamate 5-semialdehyde; N-(L-Arginino)succinate; N-Acetyl-L-glutamate 5-phosphate; N-Acetyl-L-citrulline; LysW-L-glutamate; LysW-L-glutamyl 5-phosphate; LysW-L-glutamate 5-semialdehyde; LysW-L-ornithine

## Modules complete in this genome
- Ornithine biosynthesis, glutamate => ornithine (M00028)

## Related pathways
- Citrate cycle (TCA cycle); Pyrimidine metabolism; Alanine, aspartate and glutamate metabolism; Arginine and proline metabolism; D-Amino acid metabolism; Nitrogen metabolism
